EMBL GEMs Maribacter sedimenticola DSM 19840: Cysteine Metabolism
Organism: Maribacter sedimenticola DSM 19840
13 reactions and 23 genes.
The model file names no subsystems; reactions are grouped by the subsystem or pathway that their identifiers have in BiGG, VMH, KEGG or MetaCyc, so a group may be only a fragment of its pathway.

reaction | equation | compartment | EC | gene rule | PMID
Alanyl aminopeptidase (cys-gly) | Cys-Gly + H2O -> L-Cysteine + Glycine | cytosol | 3.4.13.18 | WP_089261342.1 or WP_089261812.1 or WP_089261878.1 or WP_089263363.1 | -
Cysteine Desulfhydrase | L-Cysteine + H2O -> Hydrogen sulfide + Ammonium + Pyruvate | cytosol | 4.4.1.8 | WP_089260973.1 or WP_089262432.1 or WP_089262698.1 | -
Cysteine synthase | O-Acetyl-L-serine + Hydrogen sulfide -> Acetate + L-Cysteine + H+ | cytosol | 2.5.1.65 | WP_089259881.1 or WP_089260436.1 or WP_089261506.1 or WP_089262493.1 | -
Cysteine desulfurase | L-Cysteine -> L-Alanine + Sulfur | cytosol | - | WP_089261878.1 | -
Cysteine transaminase | 2-Oxoglutarate + L-Cysteine <-> L-Glutamate + Mercaptopyruvate | cytosol | 2.6.1.3 | WP_089262400.1 | -
Sulfate adenyltransferase | ATP + GTP + H2O + Sulfate -> Adenosine 5'-phosphosulfate + GDP + Phosphate + Diphosphate | cytosol | 2.7.7.4 | WP_089262966.1 or (WP_058105362.1 and WP_089262491.1) | -
Adenylyl-sulfate kinase | Adenosine 5'-phosphosulfate + ATP -> ADP + H+ + 3'-Phosphoadenylyl sulfate | cytosol | 2.7.1.25 | WP_089261607.1 or (WP_058105362.1 and WP_089262491.1) | -
Phosphoadenylyl-sulfate reductase (thioredoxin) | 3'-Phosphoadenylyl sulfate + Reduced thioredoxin -> 2 H+ + Adenosine 3',5'-bisphosphate + Sulfite + Oxidized thioredoxin | cytosol | 1.8.4.8 | WP_089259085.1 or WP_089262424.1 or (WP_089259085.1 and WP_089262424.1) or (WP_089259318.1 and WP_089262424.1) or (WP_089259936.1 and WP_089262424.1) | -
3',5'-bisphosphate nucleotidase | H2O + Adenosine 3',5'-bisphosphate -> AMP + Phosphate | cytosol | 3.1.3.7 | WP_089260682.1 | -
Sulfite reductase  NADPH2 | 5 H+ + 3 NADPH + Sulfite -> 3 H2O + Hydrogen sulfide + 3 NADP+ | cytosol | 1.8.1.2 | WP_089261434.1 | -
Serine O-acetyltransferase | Acetyl-CoA + L-Serine <-> O-Acetyl-L-serine + CoA | cytosol | 2.3.1.30 | WP_089260435.1 | -
O-acetyl-L-serine sulfhydrylase | O-Acetyl-L-serine + Thiosulfate -> Acetate + S-Sulfo-L-cysteine | cytosol | 2.5.1.47 | WP_089260436.1 | -
S-sulfo-L-cysteine sulfite lyase | 2 Reduced glutathione + S-Sulfo-L-cysteine -> L-Cysteine + Oxidized glutathione + H+ + Sulfite | cytosol | - | - | -

Genes: WP_089261607.1, WP_058105362.1, WP_089262491.1, WP_089261342.1, WP_089261812.1, WP_089261878.1, WP_089263363.1, WP_089260682.1, WP_089260973.1, WP_089262432.1, WP_089262698.1, WP_089259881.1, WP_089260436.1, WP_089261506.1, WP_089262493.1, WP_089262400.1, WP_089259085.1, WP_089262424.1, WP_089259318.1, WP_089259936.1, WP_089262966.1, WP_089260435.1, WP_089261434.1